Fe-Mo cofactor biosynthesis in Methanocella conradii HZ254

Class: Cofactor biosynthesis. Proteins placed by automatic annotation (unreviewed entries).

Other members. Genes: nifE (Mtc_0147, H8I6M6), Mtc_1635 (H8I7Y4)
